EMBL GEMs Roseivivax jejudonensis CECT 8625: Methylglyoxal Metabolism
Organism: Roseivivax jejudonensis CECT 8625
4 reactions and 6 genes.
The model file names no subsystems; reactions are grouped by the subsystem or pathway that their identifiers have in BiGG, VMH, KEGG or MetaCyc, so a group may be only a fragment of its pathway.

reaction | equation | compartment | EC | gene rule | PMID
Methylglyoxal synthase | Dihydroxyacetone phosphate => Methylglyoxal + Phosphate | cytosol | 4.2.3.3 | WP_085791557.1 (can also be spontaneous) | -
Aldose reductase (methylglyoxal) | H+ + Methylglyoxal + Nicotinamide adenine dinucleotide phosphate - reduced => Acetol + Nicotinamide adenine dinucleotide phosphate | cytosol | 1.1.1.- | WP_085792319.1 or WP_085792840.1 | -
Lactoylglutathione lyase | Reduced glutathione + Methylglyoxal => (R)-S-Lactoylglutathione | cytosol | 4.4.1.5 | WP_085792119.1 or WP_085793464.1 | -
Hydroxyacylglutathione hydrolase | H2O + (R)-S-Lactoylglutathione => Reduced glutathione + H+ + D-Lactate | cytosol | 3.1.2.6 | WP_085790806.1 | -

Genes: WP_085792319.1, WP_085792840.1, WP_085790806.1, WP_085792119.1, WP_085793464.1, WP_085791557.1